MapMan bin: RNA biosynthesis > RNA polymerase I-dependent transcription
Species: Quercus lobata
Database: MapMan bin assignment (PLAZA 5.0)
Identifier: 15.2
Parent bin: RNA biosynthesis
Child terms with annotated genes: RNA biosynthesis > RNA polymerase I-dependent transcription > basal transcription factor (TFIa/RRN3) (1); RNA biosynthesis > RNA polymerase I-dependent transcription > transcription initiation factor (BRP1) (1); RNA biosynthesis > RNA polymerase I-dependent transcription > transcription initiation factor (CCG/MEE12) (4); RNA biosynthesis > RNA polymerase I-dependent transcription > CCG-interacting transcriptional regulator (CBP) (2); RNA biosynthesis > RNA polymerase I-dependent transcription > TFIf basal transcription factor heterodimer (3); RNA biosynthesis > RNA polymerase I-dependent transcription > transcription termination factor (TTF1) (2)

RNA biosynthesis > RNA polymerase I-dependent transcription > basal transcription factor (TFIa/RRN3) (1):
LOC115994915

RNA biosynthesis > RNA polymerase I-dependent transcription > transcription initiation factor (BRP1) (1):
PBRP

RNA biosynthesis > RNA polymerase I-dependent transcription > transcription initiation factor (CCG/MEE12) (4):
LOC115982772, LOC115982815, QL03p063393, QL03p064050

RNA biosynthesis > RNA polymerase I-dependent transcription > CCG-interacting transcriptional regulator (CBP) (2):
LOC115969630 LOC115969294

RNA biosynthesis > RNA polymerase I-dependent transcription > TFIf basal transcription factor heterodimer (3):
LOC115979206, QL04p029653, QL05p009436

RNA biosynthesis > RNA polymerase I-dependent transcription > transcription termination factor (TTF1) (2):
- LOC115960436 (glutamic acid-rich protein-like)
- LOC115992400 (RNA polymerase I termination factor-like)
